Carbohydrate-active enzymes of one genome, by CAZy family (locus or protein name [GenBank protein]).
Glycoside Hydrolases (GH) in 19 proteins; GlycosylTransferases (GT) in 45 proteins; Carbohydrate Esterases (CE) in 1 proteins; Auxiliary Activitys (AA) in 1 proteins; Carbohydrate-Binding Modules (CBM) in 5 proteins

GH2 (1): IHE28_14630 [WXK43400.1]
GH3 (1): IHE28_03925 (fragment) [WXK41496.1]
GH15 (2): IHE28_09610 [WXK42511.1]; IHE28_08955 [WXK42393.1]
GH18+CBM5 (1): IHE28_06105 [WXK41882.1]
GH23 (2): IHE28_11295 [WXK42822.1]; IHE28_09310 [WXK42459.1]
GH23+CBM50+CBM50 (1): IHE28_04090 [WXK41523.1]
GH24 (1): IHE28_06335 [WXK41926.1]
GH102 (1): IHE28_01840 [WXK41106.1]
GH103 (1): IHE28_03560 (MltB) [WXK41427.1]
GH108 (3): IHE28_04570 [WXK41602.1]; IHE28_13215 [WXK43156.1]; IHE28_13585 [WXK43215.1]
GH176 (1): IHE28_14385 [WXK43355.1]
GHnc (3): IHE28_07985 [WXK42221.1]; IHE28_10290 [WXK42637.1]; IHE28_00415 [WXK40847.1]
GT2 (8): IHE28_14250 [WXK43328.1]; IHE28_09420 [WXK42480.1]; IHE28_04030 [WXK41513.1]; IHE28_00860 [WXK40925.1]; IHE28_09460 [WXK42487.1]; IHE28_09095 [WXK42419.1]; IHE28_00875 [WXK40928.1]; IHE28_05405 [WXK41757.1]
GT2+GT4 (1): IHE28_09100 [WXK42420.1]
GT4 (12): IHE28_11830 [WXK42923.1]; IHE28_06225 [WXK41906.1]; IHE28_11255 [WXK42814.1]; IHE28_12265 (fragment) [WXK43001.1]; IHE28_03990 [WXK41506.1]; IHE28_00870 [WXK40927.1]; IHE28_11600 [WXK42881.1]; IHE28_07285 [WXK42100.1]; IHE28_00735 [WXK40901.1]; IHE28_00890 [WXK40931.1]; IHE28_12255 (fragment) [WXK42999.1]; IHE28_12715 [WXK43071.1]
GT9 (6): IHE28_00850 [WXK40923.1]; IHE28_00865 (fragment) [WXK40926.1]; IHE28_09745 (WaaF) [WXK42538.1]; IHE28_13925 (WaaC) [WXK43272.1]; IHE28_09405 (WaaC) [WXK42477.1]; IHE28_13855 (WaaC) (fragment) [WXK43264.1]
GT19 (1): IHE28_05880 (LpxB) [WXK41842.1]
GT20 (3): IHE28_03980 (OtsA) [WXK41504.1]; IHE28_06230 (OtsA) [WXK41907.1]; IHE28_09140 (OtsA) [WXK42427.1]
GT21 (1): IHE28_13765 (HpnI) [WXK43251.1]
GT28 (1): IHE28_01975 (MurG) [WXK41128.1]
GT30 (1): IHE28_09395 (WaaA) [WXK42475.1]
GT51 (3): IHE28_01340 [WXK41011.1]; IHE28_06090 [WXK41879.1]; IHE28_07060 [WXK42063.1]
GT83 (1): IHE28_05420 [WXK41760.1]
GT104 (1): IHE28_03940 (EarP) [WXK41499.1]
GT111+GT8 (1): IHE28_04020 [WXK41511.1]
GT119 (2): IHE28_11580 (RodA) [WXK42877.1]; IHE28_01970 (FtsW) [WXK41127.1]
GT121 (1): IHE28_09440 (fragment) [WXK42483.1]
CE11 (1): IHE28_02005 [WXK41134.1]
AA10 (1): IHE28_07160 [WXK42080.1]
CBM5+GH46 (1): IHE28_04820 [WXK41647.1]
CBM50 (2): IHE28_08040 [WXK42229.1]; IHE28_05130 [WXK41702.1]

The entry described above is Mycetohabitans endofungorum B5.